Amino acid metabolism > biosynthesis > shikimate family > phenylalanine and tyrosine > arogenate dehydratase (ADT)
Secale cereale, MapMan bin assignment (PLAZA 5.0)

Identifier: 4.1.5.2.4
Parent bin: Amino acid metabolism > biosynthesis > shikimate family > phenylalanine and tyrosine

Genes assigned to this bin (6):
- GWHGASIY042622
- GWHGASIY008812
- GWHGASIY008826
- GWHGASIY006113
- GWHGASIY006109
- GWHGASIY002308
